# RNA processing > RNA 5'-end capping > mRNA capping enzyme

Organism: Eucalyptus grandis
Source: MapMan bin assignment (PLAZA 5.0)

Genes assigned to this bin (1):
- Eucgr.K02998

Identifier: 16.1.1
Parent bin: RNA processing > RNA 5'-end capping
